A KEGG organism pathway
Organism: Planococcus koreensis (Prokaryotes > Bacteria > Bacilli > Planococcus)
The steps and any description are KEGG's general ones. This genome's genes are matched to them by orthology.
Only part of this genome's gene assignments is listed here.

[Reactions]
* D-Ribulose 5-phosphate + Formaldehyde <=> D-arabino-Hex-3-ulose 6-phosphate (R05338, EC 4.1.2.43). Catalysed by 3-hexulose-6-phosphate synthase: hxlA (ACM1PH_14750).
* D-Fructose 1,6-bisphosphate => D-Fructose 6-phosphate. D-Fructose 1,6-bisphosphate + H2O <=> D-Fructose 6-phosphate + Orthophosphate (R00762, EC 3.1.3.11). Catalysed by fructose-1,6-bisphosphatase II: glpX (ACM1PH_07170).

This pathway is Pentose phosphate pathway - Planococcus koreensis.
KEGG pathway pkw00030
Class: Metabolism > Carbohydrate metabolism
